D-alanine biosynthesis in Phaeocystidibacter luteus

Class: Amino-acid biosynthesis. Proteins placed by automatic annotation (unreviewed entries).

Sub-pathway: D-alanine from L-alanine
Step 1 of 1: alanine racemase (EC 5.1.1.1). Genes: F8C67_04940 (A0A6N6RKX2)
  L-alanine = D-alanine [RHEA:20249]
